Fat digestion and absorption - Macrotis lagotis (bilby)
KEGG pathway mlao04975
Organism: Macrotis lagotis (bilby) (Eukaryotes > Animals > Mammals > other Metatheria)
The steps and any description are KEGG's general ones. This genome's genes are matched to them by orthology.
Only part of this genome's gene assignments is listed here.
Class: Organismal Systems > Digestive system

Interactions and regulation (reference wiring, genes placed by orthology)
  FABP2 binds Fatty acid.
  FABP1 binds Fatty acid.

Genes
  ACAT2 (141488145): acetyl-CoA C-acetyltransferase [K00626; EC 2.3.1.9]
  ACAT1 (141508215): acetyl-CoA C-acetyltransferase [K00626; EC 2.3.1.9]
  141491181: secretory phospholipase A2 [K01047; EC 3.1.1.4]
  PLA2G2E (141491194): secretory phospholipase A2 [K01047; EC 3.1.1.4]
  141495270: secretory phospholipase A2 [K01047; EC 3.1.1.4]
  141508511: secretory phospholipase A2 [K01047; EC 3.1.1.4]
  PLA2G2F (141509046): secretory phospholipase A2 [K01047; EC 3.1.1.4]
  PLA2G12B (141520892): secretory phospholipase A2 [K01047; EC 3.1.1.4]
  PLPP2 (141501171): phospholipid phosphatase [K01080; EC 3.1.3.4, 3.1.3.113, 3.1.3.114, 3.1.3.115]
  PLPP1 (141502027): phospholipid phosphatase [K01080; EC 3.1.3.4, 3.1.3.113, 3.1.3.114, 3.1.3.115]
  PLPP3 (141512418): phospholipid phosphatase [K01080; EC 3.1.3.4, 3.1.3.113, 3.1.3.114, 3.1.3.115]
  ABCA1 (141495456): ATP-binding cassette, subfamily A (ABC1), member 1 [K05641]
  ABCG5 (141501145): ATP-binding cassette, subfamily G (WHITE), member 5 (sterolin 1) [K05683]
  ABCG8 (141501134): ATP-binding cassette, subfamily G (WHITE), member 8 (sterolin 2) [K05684]
  CD36 (141493122): CD36 antigen [K06259]
  SLC27A1 (141500242): solute carrier family 27 (fatty acid transporter), member 1/4 [K08745; EC 6.2.1.-]
  SLC27A4 (141505306): solute carrier family 27 (fatty acid transporter), member 1/4 [K08745; EC 6.2.1.-]
  FABP1 (141513074): fatty acid-binding protein 1, liver [K08750]
  FABP2 (141516005): fatty acid-binding protein 2, intestinal [K08751]
  DGAT1 (141499439): diacylglycerol O-acyltransferase 1 [K11155; EC 2.3.1.20, 2.3.1.75, 2.3.1.76]
  DGAT2 (141508362): diacylglycerol O-acyltransferase 2 [K11160; EC 2.3.1.20, 2.3.1.75]
  AGPAT1 (141523452): lysophosphatidate acyltransferase [K13509; EC 2.3.1.51]
  SCARB1 (141501447): scavenger receptor class B, member 1 [K13885]
  141519970: pancreatic triacylglycerol lipase [K14073; EC 3.1.1.3]
  141519967: pancreatic lipase-related protein 2 [K14075; EC 3.1.1.3]
  GOT2 (141496594): aspartate aminotransferase, mitochondrial [K14455; EC 2.6.1.1]
  141497476: aspartate aminotransferase, mitochondrial [K14455; EC 2.6.1.1]
  MOGAT3 (141514497): 2-acylglycerol O-acyltransferase 3 [K14456; EC 2.3.1.20, 2.3.1.22]
  CLPS (141489585): colipase [K14460]
  NPC1L1 (141504787): Niemann-Pick C1-like protein 1 [K14461]
  MTTP (141517264): microsomal triglyceride transfer protein large subunit [K14463]
